Sec pathway in Anatilimnocola aggregata ETA A8

Genome GCF_007747655.1 (Planctomycetota); 6 of 9 orthologous groups present.

- SecA, Preprotein translocase subunit SecA (COG0653): ETAA8_RS05695 (WP_145086148.1, 657 aa), ETAA8_RS11265 (WP_145088113.1, 1225 aa)
- SecE, Preprotein translocase subunit SecE (COG0690): ETAA8_RS27015 (WP_145096070.1, 148 aa)
- SecY, Preprotein translocase subunit SecY (COG0201): ETAA8_RS26785 (WP_145095949.1, 465 aa)
- Srp, Signal recognition particle GTPase Srp/Ffh (COG0541): ETAA8_RS23400 (WP_145094131.1, 492 aa)
- FtsY, Signal recognition particle GTPase FtsY (COG0552): ETAA8_RS21465 (WP_145093091.1, 341 aa)
- YidC, Membrane protein insertase Oxa1/YidC/SpoIIIJ (COG0706): ETAA8_RS12460 (WP_145088391.1, 817 aa)
Not found in this genome: SecB (COG1952), SecG (COG1314), Oxa1 (COG1422)
